Sulfur metabolism - Psychroserpens ponticola
KEGG pathway ppon00920
Organism: Psychroserpens ponticola (Prokaryotes > Bacteria > Bacteroidota > Psychroserpens)
Projected from a reference pathway through KEGG orthologs, so not all of it need apply to this organism.
Class: Metabolism > Energy metabolism

Sulfur is an essential element for life and the metabolism of organic sulfur compounds plays an important role in the global sulfur cycle. Sulfur occurs in various oxidation states ranging from +6 in sulfate to -2 in sulfide (H2S). Sulfate reduction can occur in both an energy consuming assimilatory pathway and an energy producing dissimilatory pathway. The assimilatory pathway, which is found in a wide range of organisms, produces reduced sulfur compounds for the biosynthesis of S-containing amino acids and does not lead to direct excretion of sulfide. In the dissimilatory pathway, which is restricted to obligatory anaerobic bacterial and archaeal lineages, sulfate (or sulfur) is the terminal electron acceptor of the respiratory chain producing large quantities of inorganic sulfide. Both pathways start from the activation of sulfate by reaction with ATP to form adenylyl sulfate (APS). In the assimilatory pathway APS is converted to 3'-phosphoadenylyl sulfate (PAPS) and then reduced to sulfite, and sulfite is further reduced to sulfide by the assimilatory sulfite reductase. In the dissimilatory pathway APS is directly reduced to sulfite, and sulfite is further reduced to sulfide by the dissimilatory sulfite reductase. The capacity for oxidation of sulfur is quite widespread among bacteria and archaea, comprising phototrophs and chemolithoautotrophs. The SOX (sulfur-oxidation) system is a well-known sulfur oxidation pathway and is found in both photosynthetic and non-photosynthetic sulfur-oxidizing bacteria. Green sulfur bacteria and purple sulfur bacteria carry out anoxygenic photosynthesis with reduced sulfur compounds such as sulfide and elemental sulfur, as well as thiosulfate (in some species with the SOX system), as the electron donor for photoautotrophic growth. In some chemolithoautotrophic sulfur oxidizers (such as Thiobacillus denitrificans), it has been suggested that dissimilatory sulfur reduction enzymes operate in the reverse direction, forming a sulfur oxidation pathway from sulfite to APS and then to sulfate.

Assimilatory sulfate reduction, sulfate => H2S (module M00176, partly present):
(1) Sulfate <=> Adenylyl sulfate. ATP + Sulfate <=> Diphosphate + Adenylyl sulfate (R00529, EC 2.7.7.4). Catalysed by sulfate adenylyltransferase subunit 1: MUN68_016475; sulfate adenylyltransferase subunit 2: MUN68_016480.
(2) Adenylyl sulfate => 3'-Phosphoadenylyl sulfate. ATP + Adenylyl sulfate <=> ADP + 3'-Phosphoadenylyl sulfate (R00509, EC 2.7.1.25). Catalysed by adenylylsulfate kinase: cysC (MUN68_016490).
(3) 3'-Phosphoadenylyl sulfate => Sulfite. Thioredoxin + 3'-Phosphoadenylyl sulfate <=> Thioredoxin disulfide + Sulfite + Adenosine 3',5'-bisphosphate (R02021, EC 1.8.4.8). Catalysed by phosphoadenosine phosphosulfate reductase: MUN68_004390.
(4) Sulfite <=> Hydrogen sulfide. Hydrogen sulfide + 3 NADP+ + 3 H2O <=> Sulfite + 3 NADPH + 3 H+ (R00858, EC 1.8.1.2). Catalysed by sulfite reductase (NADPH) flavoprotein alpha-component: MUN68_004035.

Further reactions:
3'-Phosphoadenylyl sulfate => Adenylyl sulfate. 3'-Phosphoadenylyl sulfate + H2O <=> Adenylyl sulfate + Orthophosphate (R00508, EC 3.1.3.7). Catalysed by 3'(2'), 5'-bisphosphate nucleotidase: cysQ (MUN68_016505); bifunctional oligoribonuclease and PAP phosphatase NrnA: MUN68_011695.
Hydrogen sulfide => Polysulfide. n Hydrogen sulfide + n Quinone <=> Polysulfide + n Hydroquinone (R10152, EC 1.8.5.4). Catalysed by sulfide:quinone oxidoreductase: MUN68_005160.
Methanethiol => Dimethyl sulfide. S-Adenosyl-L-methionine + Methanethiol <=> S-Adenosyl-L-homocysteine + Dimethyl sulfide (R11546, EC 2.1.1.334). Catalysed by methanethiol S-methyltransferase: MUN68_011585.
Thiosulfate => Sulfite. Thiosulfate + Cyanide ion <=> Sulfite + Thiocyanate (R01931, EC 2.8.1.1). Catalysed by thiosulfate/3-mercaptopyruvate sulfurtransferase: MUN68_007105; thiosulfate sulfurtransferase: MUN68_001520.
